Organism: Glycine max
Source: MapMan bin assignment (MapMan store resource 533)

Genes assigned to this bin (2):
- LOC100305856 (uncharacterized LOC100305856)
- LOC100790315 (small nuclear ribonucleoprotein SmD3b)

MapMan bin: RNA processing > pre-RNA splicing > U2-type-intron-specific major spliceosome > U1/U2/U4/U5-associated Sm accessory ribonucleoprotein complex > component Sm-D3
Identifier: 16.1.1.6.4
Parent bin: RNA processing > pre-RNA splicing > U2-type-intron-specific major spliceosome > U1/U2/U4/U5-associated Sm accessory ribonucleoprotein complex
